L-methionine biosynthesis via salvage pathway in Mesobacillus selenatarsenatis SF-1

Class: Amino-acid biosynthesis. Proteins placed by automatic annotation (unreviewed entries).

Sub-pathway: S-methyl-5-thio-alpha-D-ribose 1-phosphate from S-methyl-5'-thioadenosine (hydrolase route)
Step 1 of 2: adenosylhomocysteine nucleosidase (EC 3.2.2.9); methylthioadenosine nucleosidase (EC 3.2.2.16). Genes: mtnN (SAMD00020551_3005, A0A0A8X9N6)
  S-methyl-5'-thioadenosine + H2O = 5-(methylsulfanyl)-D-ribose + adenine [RHEA:13617]
  S-adenosyl-L-homocysteine + H2O = S-(5-deoxy-D-ribos-5-yl)-L-homocysteine + adenine [RHEA:17805]
  5'-deoxyadenosine + H2O = 5-deoxy-D-ribose + adenine [RHEA:29859]

Sub-pathway: L-methionine from S-methyl-5-thio-alpha-D-ribose 1-phosphate
Step 1 of 6: S-methyl-5-thioribose-1-phosphate isomerase (EC 5.3.1.23). Genes: mtnA (SAMD00020551_1239, A0A0A8X241)
  5-(methylsulfanyl)-alpha-D-ribose 1-phosphate = 5-(methylsulfanyl)-D-ribulose 1-phosphate [RHEA:19989]
Step 2 of 6: methylthioribulose 1-phosphate dehydratase (EC 4.2.1.109). Genes: mtnB (SAMD00020551_1883, A0A0A8X3X4)
  5-(methylsulfanyl)-D-ribulose 1-phosphate = 5-methylsulfanyl-2,3-dioxopentyl phosphate + H2O [RHEA:15549]
Step 3 of 6: 2,3-diketo-5-methylthiopentyl-1-phosphate enolase (EC 5.3.2.5). Genes: mtnW (SAMD00020551_1881, A0A0A8X156)
  5-methylsulfanyl-2,3-dioxopentyl phosphate = 2-hydroxy-5-methylsulfanyl-3-oxopent-1-enyl phosphate [RHEA:18769]
Step 4 of 6: 2-hydroxy-3-keto-5-methylthiopentenyl-1-phosphate phosphatase (EC 3.1.3.87). Genes: mtnX (SAMD00020551_1882, A0A0A8X6H2)
  2-hydroxy-5-methylsulfanyl-3-oxopent-1-enyl phosphate + H2O = 1,2-dihydroxy-5-(methylsulfanyl)pent-1-en-3-one + phosphate [RHEA:14481]
Step 5 of 6: acireductone dioxygenase (Fe(2+)-requiring) (EC 1.13.11.54); acireductone dioxygenase (Ni(2+)-requiring) (EC 1.13.11.53). Genes: mtnD (SAMD00020551_1884, A0A0A8X1B8)
  1,2-dihydroxy-5-(methylsulfanyl)pent-1-en-3-one + O2 = 4-methylsulfanyl-2-oxobutanoate + formate + 2 H(+) [RHEA:24504]
  1,2-dihydroxy-5-(methylsulfanyl)pent-1-en-3-one + O2 = 3-(methylsulfanyl)propanoate + CO + formate + 2 H(+) [RHEA:14161]

Not placed at a step:
Other members. Genes: SAMD00020551_2341 (A0A0A8X2M2)
